LOC104811479 targets
Tarenaya hassleriana, PlantRegMap

Product: LOB domain-containing protein 24-like
Method: promoter scan with the factor's binding motif, no further support

Genes with the motif in their promoter (495):
LOC104798335 LOC104798336 LOC104798352 LOC104798382 LOC104798447 LOC104798508 LOC104798589 LOC104798618 LOC104798659 LOC104798670 LOC104798755 LOC104798793 LOC104798824 LOC104798831 LOC104798879 LOC104798886 LOC104798918 LOC104798961 LOC104799025 LOC104799106 LOC104799123 LOC104799144 LOC104799305 LOC104799307 LOC104799328
LOC104799354 LOC104799357 LOC104799432 LOC104799487 LOC104799593 LOC104799670 LOC104799672 LOC104799816 LOC104799874 LOC104799887 LOC104799977 LOC104799982 LOC104800114 LOC104800133 LOC104800142 LOC104800187 LOC104800201 LOC104800274 LOC104800311 LOC104800342 LOC104800415 LOC104800483 LOC104800705 LOC104800708 LOC104800761
LOC104800762 LOC104800877 LOC104800879 LOC104800894 LOC104800940 LOC104800949 LOC104801049 LOC104801062 LOC104801089 LOC104801092 LOC104801168 LOC104801208 LOC104801216 LOC104801290 LOC104801426 LOC104801440 LOC104801475 LOC104801523 LOC104801536 LOC104801543 LOC104801744 LOC104801781 LOC104801801 LOC104801823 LOC104801824
LOC104801881 LOC104801912 LOC104801922 LOC104801941 LOC104801974 LOC104802014 LOC104802017 LOC104802019 LOC104802040 LOC104802116 LOC104802134 LOC104802162 LOC104802180 LOC104802350 LOC104802366 LOC104802476 LOC104802478 LOC104802481 LOC104802510 LOC104802598 LOC104802750 LOC104802775 LOC104802776 LOC104802811 LOC104802970
LOC104802994 LOC104802995 LOC104803021 LOC104803031 LOC104803044 LOC104803061 LOC104803085 LOC104803326 LOC104803384 LOC104803509 LOC104803540 LOC104803573 LOC104803707 LOC104803891 LOC104803896 LOC104803905 LOC104803906 LOC104803910 LOC104803934 LOC104803974 LOC104803989 LOC104803990 LOC104804038 LOC104804043 LOC104804044
LOC104804058 LOC104804269 LOC104804296 LOC104804357 LOC104804361 LOC104804547 LOC104804602 LOC104804641 LOC104804759 LOC104804762 LOC104804784 LOC104804846 LOC104804883 LOC104804908 LOC104804913 LOC104804920 LOC104804924 LOC104804963 LOC104805022 LOC104805077 LOC104805140 LOC104805158 LOC104805324 LOC104805326 LOC104805331
LOC104805801 LOC104805802 LOC104805953 LOC104805972 LOC104806011 LOC104806031 LOC104806056 LOC104806150 LOC104806225 LOC104806276 LOC104806278 LOC104806345 LOC104806431 LOC104806455 LOC104806562 LOC104806588 LOC104806589 LOC104806695 LOC104806727 LOC104806815 LOC104806819 LOC104807176 LOC104807200 LOC104807270 LOC104807474
LOC104807489 LOC104807556 LOC104807680 LOC104807813 LOC104807836 LOC104807868 LOC104807924 LOC104807967 LOC104807968 LOC104808004 LOC104808024 LOC104808077 LOC104808163 LOC104808203 LOC104808285 LOC104808359 LOC104808392 LOC104808468 LOC104808489 LOC104808502 LOC104808505 LOC104808512 LOC104808567 LOC104808749 LOC104808752
LOC104808861 LOC104808948 LOC104808998 LOC104809000 LOC104809027 LOC104809289 LOC104809332 LOC104809341 LOC104809371 LOC104809412 LOC104809442 LOC104809612 LOC104809664 LOC104809672 LOC104809685 LOC104809688 LOC104809760 LOC104809846 LOC104809912 LOC104810065 LOC104810156 LOC104810267 LOC104810328 LOC104810413 LOC104810437
LOC104810542 LOC104810550 LOC104810594 LOC104810612 LOC104810642 LOC104810675 LOC104810676 LOC104810742 LOC104810757 LOC104810777 LOC104810839 LOC104810943 LOC104811109 LOC104811114 LOC104811181 LOC104811245 LOC104811287 LOC104811311 LOC104811322 LOC104811407 LOC104811421 LOC104811472 LOC104811540 LOC104811556 LOC104811678
LOC104811679 LOC104811837 LOC104811893 LOC104811947 LOC104811971 LOC104812097 LOC104812105 LOC104812163 LOC104812361 LOC104812416 LOC104812486 LOC104812517 LOC104812519 LOC104812613 LOC104812698 LOC104812735 LOC104812943 LOC104812992 LOC104813122 LOC104813263 LOC104813308 LOC104813337 LOC104813342 LOC104813364 LOC104813423
LOC104813438 LOC104813491 LOC104813505 LOC104813596 LOC104813647 LOC104813756 LOC104813818 LOC104813841 LOC104813852 LOC104813978 LOC104813999 LOC104814047 LOC104814063 LOC104814077 LOC104814078 LOC104814240 LOC104814314 LOC104814353 LOC104814364 LOC104814374 LOC104814386 LOC104814395 LOC104814397 LOC104814410 LOC104814451
LOC104814469 LOC104814572 LOC104814573 LOC104814585 LOC104814661 LOC104814687 LOC104814699 LOC104814844 LOC104814890 LOC104814914 LOC104814916 LOC104815037 LOC104815038 LOC104815050 LOC104815122 LOC104815177 LOC104815204 LOC104815292 LOC104815420 LOC104815514 LOC104815683 LOC104815684 LOC104815901 LOC104815929 LOC104815966
LOC104816014 LOC104816041 LOC104816068 LOC104816093 LOC104816271 LOC104816357 LOC104816447 LOC104816480 LOC104816495 LOC104816501 LOC104816553 LOC104816610 LOC104816946 LOC104817078 LOC104817265 LOC104817273 LOC104817316 LOC104817420 LOC104817555 LOC104817556 LOC104817581 LOC104817788 LOC104817790 LOC104817942 LOC104818007
LOC104818050 LOC104818086 LOC104818173 LOC104818222 LOC104818391 LOC104818690 LOC104818820 LOC104818832 LOC104818917 LOC104818952 LOC104819212 LOC104819312 LOC104819346 LOC104819347 LOC104819384 LOC104819399 LOC104819410 LOC104819527 LOC104819554 LOC104819726 LOC104819769 LOC104819880 LOC104819972 LOC104820006 LOC104820060
LOC104820073 LOC104820074 LOC104820165 LOC104820167 LOC104820169 LOC104820236 LOC104820423 LOC104820469 LOC104820672 LOC104820695 LOC104820787 LOC104820803 LOC104820805 LOC104820889 LOC104820926 LOC104820953 LOC104821088 LOC104821089 LOC104821107 LOC104821117 LOC104821185 LOC104821213 LOC104821234 LOC104821246 LOC104821275
LOC104821321 LOC104821570 LOC104821576 LOC104821577 LOC104821587 LOC104821635 LOC104821694 LOC104821697 LOC104822016 LOC104822045 LOC104822138 LOC104822169 LOC104822184 LOC104822247 LOC104822311 LOC104822372 LOC104822522 LOC104822536 LOC104822613 LOC104822638 LOC104822717 LOC104822756 LOC104822926 LOC104822928 LOC104822933
LOC104822947 LOC104822953 LOC104823219 LOC104823265 LOC104823266 LOC104823425 LOC104823467 LOC104823498 LOC104823536 LOC104823549 LOC104823610 LOC104823641 LOC104823736 LOC104823737 LOC104823847 LOC104824024 LOC104824096 LOC104824123 LOC104824141 LOC104824142 LOC104824168 LOC104824251 LOC104824254 LOC104824340 LOC104824347
LOC104824380 LOC104824478 LOC104824526 LOC104824549 LOC104824580 LOC104824738 LOC104825012 LOC104825094 LOC104825305 LOC104825380 LOC104825577 LOC104825883 LOC104825924 LOC104825951 LOC104826031 LOC104826046 LOC104826094 LOC104826117 LOC104826226 LOC104826227 LOC104826309 LOC104826542 LOC104826552 LOC104826618 LOC104826799
LOC104826885 LOC104826928 LOC104827036 LOC104827092 LOC104827126 LOC104827165 LOC104827194 LOC104827248 LOC104827262 LOC104827270 LOC104827401 LOC104827453 LOC104827529 LOC104827545 LOC104827649 LOC104827705 LOC104827747 TRNAA-UGC TRNAD-GUC TRNAT-CGU
